alpha-Linolenic acid metabolism - Streptomyces formicae
KEGG pathway sfk00592
Organism: Streptomyces formicae (Prokaryotes > Bacteria > Actinomycetota > Streptomyces)
Genes are placed on KEGG's reference pathway by orthology. The organism may not use every step.
Class: Metabolism > Lipid metabolism

Reactions:
- OPC8-CoA => trans-2-Enoyl-OPC8-CoA. OPC8-CoA + FAD <=> trans-2-Enoyl-OPC8-CoA + FADH2 (R07888, EC 1.3.3.6). Catalysed by acyl-CoA oxidase: KY5_6075c.
- 3-Oxo-OPC8-CoA => OPC6-CoA. OPC6-CoA + Acetyl-CoA <=> CoA + 3-Oxo-OPC8-CoA (R07891, EC 2.3.1.16). Catalysed by acetyl-CoA acyltransferase: KY5_1033c, KY5_2372c, KY5_2400c, KY5_6198c, KY5_7029.
- OPC6-CoA => trans-2-Enoyl-OPC6-CoA. OPC6-CoA + FAD <=> trans-2-Enoyl-OPC6-CoA + FADH2 (R07892, EC 1.3.3.6). Catalysed by acyl-CoA oxidase: KY5_6075c.
- 3-Oxo-OPC6-CoA => OPC4-CoA. OPC4-CoA + Acetyl-CoA <=> CoA + 3-Oxo-OPC6-CoA (R07895, EC 2.3.1.16). Catalysed by acetyl-CoA acyltransferase: KY5_1033c, KY5_2372c, KY5_2400c, KY5_6198c, KY5_7029.
- OPC4-CoA => trans-2-Enoyl-OPC4-CoA. OPC4-CoA + FAD <=> trans-2-Enoyl-OPC4-CoA + FADH2 (R07896, EC 1.3.3.6). Catalysed by acyl-CoA oxidase: KY5_6075c.
- 3-Oxo-OPC4-CoA => (+)-7-Isojasmonic acid CoA. (+)-7-Isojasmonic acid CoA + Acetyl-CoA <=> CoA + 3-Oxo-OPC4-CoA (R07899, EC 2.3.1.16). Catalysed by acetyl-CoA acyltransferase: KY5_1033c, KY5_2372c, KY5_2400c, KY5_6198c, KY5_7029.

Compounds on the reference map, across all species:
Phosphatidylcholine; (9S,13S,15Z)-12-Oxophyto-10,15-dienoate; (9Z,15Z)-(13S)-12,13-Epoxyoctadeca-9,11,15-trienoic acid; (9S,13S,15Z)-12-Oxo-10,11-dihydrophyto-15-enoate; 13(S)-HPOT; (9Z,12Z,15Z)-Octadecatrienoic acid; (-)-Jasmonic acid; 3-Hexenol; Methyl jasmonate; Stearidonic acid; Traumatic acid; Traumatin; 3-Hexenal; 12-Oxo-9(Z)-dodecenoic acid; 13(S)-HOT; (+)-7-Isojasmonic acid; (+)-7-Isomethyljasmonate; Etherolenic acid; Colnelenic acid; 9(S)-HPOT; 9-Oxononanoic acid; 3,6-Nonadienal; 9,10-EOT; 10-OPDA; 9(S)-HOT; OPC8-CoA; trans-2-Enoyl-OPC8-CoA; 3-Oxo-OPC8-CoA; OPC6-CoA; trans-2-Enoyl-OPC6-CoA; 3-Oxo-OPC6-CoA; OPC4-CoA; trans-2-Enoyl-OPC4-CoA; 3-Oxo-OPC4-CoA; (+)-7-Isojasmonic acid CoA; 2(R)-HPOT; 2(R)-HOT; Heptadecatrienal; Norlinolenic acid; Volicitin; 17-Hydroxylinolenic acid; (3Z)-Hex-3-en-1-yl acetate; 9-Hydroxy-12-oxo-10(E),15(Z)-octadecadienoic acid; 9-Hydroxy-12-oxo-15(Z)-octadecenoic acid
